A KEGG organism pathway
Organism: Breoghania sp. L-A4 (Prokaryotes > Bacteria > Alphaproteobacteria > Breoghania)
The steps and any description are KEGG's general ones. This genome's genes are matched to them by orthology.

Reactions:
* Trinitrotoluene => 4-Hydroxylamino-2,6-dinitrotoluene. Trinitrotoluene + 2 NADPH + 2 H+ <=> 4-Hydroxylamino-2,6-dinitrotoluene + 2 NADP+ + H2O (R08014, EC 1.-.-.-). Catalysed by N-ethylmaleimide reductase: D1F64_19545.
* Trinitrotoluene => 4-Hydroxylamino-2,6-dinitrotoluene. Trinitrotoluene + 2 NADH + 2 H+ <=> 4-Hydroxylamino-2,6-dinitrotoluene + 2 NAD+ + H2O (R08017, EC 1.-.-.-). Catalysed by N-ethylmaleimide reductase: D1F64_19545.
* Trinitrotoluene => 2-Hydroxylamino-4,6-dinitrotoluene. Trinitrotoluene + 2 NADH + 2 H+ <=> 2-Hydroxylamino-4,6-dinitrotoluene + 2 NAD+ + H2O (R08042, EC 1.-.-.-). Catalysed by N-ethylmaleimide reductase: D1F64_19545.

The pathway described above: Nitrotoluene degradation - Breoghania sp. L-A4
KEGG pathway brn00633
Class: Metabolism > Xenobiotics biodegradation and metabolism
